# Cationic antimicrobial peptide (CAMP) resistance - Vagococcus penaei
KEGG pathway vpi01503
Organism: Vagococcus penaei (Prokaryotes > Bacteria > Bacilli > Vagococcus)
Projected from a reference pathway through KEGG orthologs, so not all of it need apply to this organism.
Class: Human Diseases > Drug resistance: antimicrobial

Cationic antimicrobial peptides (CAMPs) play an important role in host defense against microbial infection and are key components of the innate immune response. These are found among all classes of life ranging from prokaryotes to humans. In addition to the natural peptides, thousands of synthetic variants have been produced. CAMPs weaken the integrity of the bacterial inner and outer membranes and subsequently kill bacterial cells. On the other hand, bacteria have developed a number of mechanisms against CAMPs. These resistance mechanisms include decreased affinity to CAMPs by substitution of anionic cell surface constituents with cationic molecules; biosynthesis and crosslinking of cell envelope components; external trapping mechanisms that bind or neutralize the CAMPs by direct secretion of proteins, or the release of CAMPs binding molecules from the host cell surface; membrane efflux pumps; and production of peptidases.

Interactions and regulation (reference wiring, genes placed by orthology):
- Key: -> activation, -| inhibition, => induced expression, =| repressed expression, --- binding, -+- dissociation, ..> indirect effect, -/- lost interaction, ... state change.
- BW732_01760 [dltD] --- BW732_01770 [dltB]
- BW732_01765 [dltC] --- D-Alanine

Genes:
- BW732_05050: hypothetical protein [K01448; EC 3.5.1.28]
- BW732_03715: serine protease [K04771; EC 3.4.21.107]
- BW732_03825: peptidylprolyl isomerase [K03767; EC 5.2.1.8]
- BW732_01775: D-alanine--poly(phosphoribitol) ligase subunit 1 [K03367; EC 6.1.1.13]
- BW732_01770: D-alanyl-lipoteichoic acid biosynthesis protein DltB [K03739]
- BW732_01765: D-alanine--poly(phosphoribitol) ligase subunit 2 [K14188; EC 6.1.1.13]
- BW732_01760: D-alanyl-lipoteichoic acid biosynthesis protein DltD [K03740]
- BW732_01985: hypothetical protein [K14205; EC 2.3.2.3]
